Galactose metabolism in Megasphaera lornae
Subsystem of 1000568.3 (emmamglass/ProbioticsAndWomensHealth), a genome-scale metabolic model of Megasphaera lornae. It holds 9 reactions and 4 genes.
The model file names no subsystems; reactions are grouped by the subsystem or pathway that their identifiers have in BiGG, VMH, KEGG or MetaCyc, so a group may be only a fragment of its pathway.
Gene identifiers with a prefix, such as meg:DKB62_08935, appear to be sequence matches in KEGG and can belong to other species.

reaction | equation | compartment | EC | gene rule | PMID
rxn38829_c: 4-epimerase | UDP-glucose ⇌ UDP-galactose | cytosol | 5.1.3.2 | meg:DKB62_08935 | -
rxn00701_c: UDPglucose:alpha-D-galactose-1-phosphate uridylyltransferase | D-Galactose 1-phosphate + UDP-glucose ⇌ UDP-galactose + Glucose-1-phosphate | cytosol | 2.7.7.12 | samy:DB32_000789 | -
rxn33560_c: Stachyose Fructohydrolase | Stachyose + H2O ⇌ Manninotriose + D-Fructose | cytosol | 3.2.1.26 | kpj:N559_3834 | -
rxn33488_c: Sucrose Alpha-Glucohydrolase | H2O + Sucrose ⇌ D-Fructose + ALPHA-D-GLUCOSE | cytosol | 3.2.1.10, 3.2.1.20, 3.2.1.26 | kpj:N559_3834 | -
rxn31954_c: Raffinose Fructohydrolase | Melitose + H2O ⇌ Melibiose + D-Fructose | cytosol | 3.2.1.26 | kpj:N559_3834 | -
rxn32803_c: CTP:D-Tagatose 6-phosphate 1-phosphotransferase | D-Tagatose 6-phosphate + CTP ⇌ D-Tagatose 1,6-biphosphate + H+ + CDP | cytosol | 2.7.1.11 | med:MELS_1875 | -
rxn32571_c: ITP:D-Tagatose 6-phosphate 1-phosphotransferase | ITP + D-Tagatose 6-phosphate ⇌ H+ + IDP + D-Tagatose 1,6-biphosphate | cytosol | 2.7.1.11 | med:MELS_1875 | -
rxn32492_c: UTP:D-Tagatose 6-phosphate 1-phosphotransferase | UTP + D-Tagatose 6-phosphate ⇌ UDP + H+ + D-Tagatose 1,6-biphosphate | cytosol | 2.7.1.11 | med:MELS_1875 | -
rxn33087_c: ATP:D-tagatose-6-phosphate 1-phosphotransferase | ATP + D-Tagatose 6-phosphate ⇌ ADP + H+ + D-Tagatose 1,6-biphosphate | cytosol | 2.7.1.11, 2.7.1.144, 2.7.1.56 | med:MELS_1875 | -

Genes: meg:DKB62_08935, kpj:N559_3834, samy:DB32_000789, med:MELS_1875